Organism: Panicum virgatum
Source: SwitchgrassCyc enzyme list, placed on PMN pathways by enzyme name (computationally predicted pathway/genome database)

Reactions in order:
1. a 2,3,4-saturated fatty acyl-[acp] + a malonyl-[acp] + H+ => a 3-oxoacyl-[acyl-carrier protein] + CO2 + a soluble [acyl-carrier protein] (EC 2.3.1.179, 2.3.1.41)
   no enzyme is linked to this step in the database
2. a 3-oxoacyl-[acyl-carrier protein] + NADPH + H+ => a (3R)-3-hydroxyacyl-[acyl-carrier protein] + NADP+ (EC 1.1.1.100)
   enzyme: 3-oxoacyl-[ACP] reductase, encoded by Pavir.8KG169604, Pavir.7KG129200, Pavir.1NG291200, Pavir.1NG215200, Pavir.2KG434500, Pavir.6KG366500, Pavir.3KG073900, Pavir.1KG288100, Pavir.1KG338300, Pavir.7NG328000, Pavir.2NG506800
3. a (3R)-3-hydroxyacyl-[acyl-carrier protein] => a trans-2-enoyl-[acyl-carrier protein] + H2O (EC 4.2.1.59)
   enzyme: 3-hydroxyacyl-[acp] dehydratase, encoded by Pavir.6NG105500, Pavir.3NG140773, Pavir.6KG109000, Pavir.3KG123296
4. a trans-2-enoyl-[acyl-carrier protein] + NADH + H+ => a 2,3,4-saturated fatty acyl-[acp] + NAD+ (EC 1.3.1.9)
   enzyme: 2,3,4-saturated fatty acyl-[acp]:NAD+ oxidoreductase, encoded by Pavir.6NG190000, Pavir.6NG287400, Pavir.6NG287300, Pavir.2KG274500, Pavir.6KG314700, Pavir.6KG314600, Pavir.6KG146500, Pavir.2NG255500
5. NADPH + a trans-2-enoyl-[acyl-carrier protein] + H+ => a 2,3,4-saturated fatty acyl-[acp] + NADP+ (EC 1.3.1.10, 1.3.1.104, 1.3.1.39)
   enzyme: 2,3,4-saturated fatty acyl-[acp] dehydrogenase, encoded by Pavir.8KG017400, Pavir.5NG016300, Pavir.3KG000064, Pavir.8NG130720
   follows step 3

Genes (27): Pavir.8KG169604, Pavir.7KG129200, Pavir.1NG291200, Pavir.1NG215200, Pavir.2KG434500, Pavir.6KG366500, Pavir.3KG073900, Pavir.1KG288100, Pavir.1KG338300, Pavir.7NG328000, Pavir.2NG506800, Pavir.6NG105500, Pavir.3NG140773, Pavir.6KG109000, Pavir.3KG123296, Pavir.6NG190000, Pavir.6NG287400, Pavir.6NG287300, Pavir.2KG274500, Pavir.6KG314700, Pavir.6KG314600, Pavir.6KG146500, Pavir.2NG255500, Pavir.8KG017400, Pavir.5NG016300, Pavir.3KG000064, Pavir.8NG130720

Pathway name: fatty acid elongation -- saturated

Identifier: FASYN-ELONG-PWY
Pathway class: Fatty Acid Biosynthesis
Linked pathways: an acetoacetyl-[acp] -> fatty acid biosynthesis initiation I
Evidence in the reference record: experimental

Summary (from the reference record of this pathway):
The existence of this pathway in Arabidopsis is supported by literature evidence. The computational assignments of enzymes and genes to the pathway remain to be validated. Condensing enzymes, KAS I and KAS II are responsible for the elongation steps from C4 to C16, and from C16 to C18, respectively.
